Pyruvate fermentation in Providencia rustigianii DSM 4541

Class: Fermentation. Proteins placed by automatic annotation (unreviewed entries).

Sub-pathway: formate from pyruvate
Step 1 of 1: formate C-acetyltransferase (EC 2.3.1.54). Genes: pflB (PROVRUST_05539, D1P030)
  formate + acetyl-CoA = pyruvate + CoA [RHEA:11844]
